Cellular respiration > oxidative phosphorylation > cytochrome c > CCM cytochrome c maturation system (system I)
Cucumis sativus L., MapMan bin assignment (PLAZA 5.0)

Identifier: 2.4.4.2
Parent bin: Cellular respiration > oxidative phosphorylation > cytochrome c
Child terms with annotated genes: Cellular respiration > oxidative phosphorylation > cytochrome c > CCM cytochrome c maturation system (system I) > CcmABC complex (1); Cellular respiration > oxidative phosphorylation > cytochrome c > CCM cytochrome c maturation system (system I) > heme chaperone (CcmE) (1); Cellular respiration > oxidative phosphorylation > cytochrome c > CCM cytochrome c maturation system (system I) > apocytochrome-heme assembly complex (2)

Cellular respiration > oxidative phosphorylation > cytochrome c > CCM cytochrome c maturation system (system I) > CcmABC complex (1):
CsaV3_3G004790

Cellular respiration > oxidative phosphorylation > cytochrome c > CCM cytochrome c maturation system (system I) > heme chaperone (CcmE) (1):
- CsaV3_1G042700

Cellular respiration > oxidative phosphorylation > cytochrome c > CCM cytochrome c maturation system (system I) > apocytochrome-heme assembly complex (2):
CsaV3_3G005910 CsaV3_UNG210090
